Organism: Pannonibacter indicus. Proteins placed by automatic annotation (unreviewed entries).

Sub-pathway: sirohydrochlorin from precorrin-2
Step 1 of 1: precorrin-2 dehydrogenase (EC 1.3.1.76). Genes: Ga0061067_101561 (A0A0K6HNU7), Ga0061067_103162 (A0A0K6HU26)
  precorrin-2 + NAD(+) = sirohydrochlorin + NADH + 2 H(+) [RHEA:15613]

Not placed at a step:
Other members. Genes: Ga0061067_10224 (A0A0K6HNL6)

Pathway: siroheme biosynthesis (porphyrin-containing compound metabolism) in Pannonibacter indicus.
